Organism: Amycolatopsis eburnea. Proteins placed by automatic annotation (unreviewed entries).

Sub-pathway: L-seryl-tRNA(Sec) from L-serine and tRNA(Sec)
Step 1 of 1: serine--tRNA ligase (EC 6.1.1.11). Genes: serS (EIY87_02405, A0A3R9EAH3)
  tRNA(Sec) + L-serine + ATP = L-seryl-tRNA(Sec) + AMP + diphosphate + H(+) [RHEA:42580]
  tRNA(Ser) + L-serine + ATP = L-seryl-tRNA(Ser) + AMP + diphosphate + H(+) [RHEA:12292]

Sub-pathway: selenocysteinyl-tRNA(Sec) from L-seryl-tRNA(Sec) (bacterial route)
Step 1 of 1: L-seryl-tRNA(Sec) selenium transferase (EC 2.9.1.1). Genes: selA (EIY87_45030, A0A427SVG7)
  L-seryl-tRNA(Sec) + selenophosphate + H(+) = L-selenocysteinyl-tRNA(Sec) + phosphate [RHEA:22728]

Pathway: selenocysteinyl-tRNA(Sec) biosynthesis (aminoacyl-trna biosynthesis) in Amycolatopsis eburnea.
